# Glyoxylate and dicarboxylate metabolism - Peteryoungia desertarenae
KEGG pathway pdes00630
Organism: Peteryoungia desertarenae (Prokaryotes > Bacteria > Alphaproteobacteria > Peteryoungia)
Derived from the reference map by orthology, which does not show that the pathway is active here.
Only part of this genome's gene assignments is listed here.
Class: Metabolism > Carbohydrate metabolism

Glyoxylate cycle (module M00012, complete in this genome):
1. Acetyl-CoA + Oxaloacetate <=> Citrate. Citrate + CoA <=> Acetyl-CoA + H2O + Oxaloacetate (R00351, EC 2.3.3.1). Catalysed by citrate synthase: gltA (FE840_013055).
2. Citrate <=> cis-Aconitate. Citrate <=> cis-Aconitate + H2O (R01325, EC 4.2.1.3). Catalysed by aconitate hydratase: acnA (FE840_004255).
3. cis-Aconitate <=> Isocitrate. Isocitrate <=> cis-Aconitate + H2O (R01900, EC 4.2.1.3). Catalysed by aconitate hydratase: acnA.
4. Isocitrate => Glyoxylate. Isocitrate <=> Succinate + Glyoxylate (R00479, EC 4.1.3.1). Catalysed by isocitrate/methylisocitrate lyase: aceA (FE840_007580).
5. Acetyl-CoA + Glyoxylate <=> (S)-Malate. (S)-Malate + CoA <=> Acetyl-CoA + H2O + Glyoxylate (R00472, EC 2.3.3.9). Catalysed by malate synthase: FE840_004700.
6. (S)-Malate <=> Oxaloacetate. (S)-Malate + NAD+ <=> Oxaloacetate + NADH + H+ (R00342, EC 1.1.1.37). Catalysed by malate dehydrogenase: mdh (FE840_003335).

Propanoyl-CoA metabolism, propanoyl-CoA => succinyl-CoA (module M00741, complete in this genome):
1. Propanoyl-CoA => (S)-Methylmalonyl-CoA. ATP + Propanoyl-CoA + HCO3- <=> ADP + Orthophosphate + (S)-Methylmalonyl-CoA (R01859, EC 6.4.1.3). Catalysed by propionyl-CoA carboxylase alpha subunit: FE840_001880; propionyl-CoA carboxylase beta subunit: FE840_001860; acetyl-CoA/propionyl-CoA/long-chain acyl-CoA carboxylase, biotin carboxylase, biotin carboxyl carrier protein: FE840_001090.
2. (S)-Methylmalonyl-CoA => (R)-Methylmalonyl-CoA. (R)-Methylmalonyl-CoA <=> (S)-Methylmalonyl-CoA (R02765, EC 5.1.99.1). Catalysed by methylmalonyl-CoA/ethylmalonyl-CoA epimerase: mce (FE840_011545).
3. (R)-Methylmalonyl-CoA <=> Succinyl-CoA (R00833, EC 5.4.99.2). Catalysed by methylmalonyl-CoA mutase: scpA (FE840_001885).

Further reactions:
  Acetyl-CoA => Acetoacetyl-CoA. 2 Acetyl-CoA <=> CoA + Acetoacetyl-CoA (R00238, EC 2.3.1.9). Catalysed by acetyl-CoA C-acetyltransferase: FE840_003575, FE840_006980, FE840_020215, FE840_020315.
  Acetoacetyl-CoA => (R)-3-Hydroxybutanoyl-CoA. (R)-3-Hydroxybutanoyl-CoA + NADP+ <=> Acetoacetyl-CoA + NADPH + H+ (R01977, EC 1.1.1.36). Catalysed by acetoacetyl-CoA reductase: FE840_003570.
  (2S)-Ethylmalonyl-CoA <=> (2R)-Ethylmalonyl-CoA (R09979, EC 5.1.99.1). Catalysed by methylmalonyl-CoA/ethylmalonyl-CoA epimerase: mce.
  2-Phosphoglycolate => Glycolate. 2-Phosphoglycolate + H2O <=> Glycolate + Orthophosphate (R01334, EC 3.1.3.18). Catalysed by phosphoglycolate phosphatase: FE840_008240, FE840_014350, FE840_014935.
  Glycolate + Oxygen <=> Glyoxylate + Hydrogen peroxide (R00475, EC 1.1.3.15). Catalysed by glycolate dehydrogenase FAD-linked subunit: FE840_008035; glycolate dehydrogenase FAD-binding subunit: FE840_008040; glycolate dehydrogenase iron-sulfur subunit: glcF (FE840_008050).
  Glycine => L-Serine. 5,10-Methylenetetrahydrofolate + Glycine + H2O <=> Tetrahydrofolate + L-Serine (R00945, EC 2.1.2.1). Catalysed by glycine hydroxymethyltransferase: FE840_011155.
  Hydroxypyruvate => D-Glycerate. D-Glycerate + NAD+ <=> Hydroxypyruvate + NADH + H+ (R01388, EC 1.1.1.26, 1.1.1.29, 1.1.1.81). Catalysed by glyoxylate reductase: FE840_005380; glycerate dehydrogenase: FE840_001835; glyoxylate/hydroxypyruvate reductase: FE840_005590.
  Hydroxypyruvate => D-Glycerate. D-Glycerate + NADP+ <=> Hydroxypyruvate + NADPH + H+ (R01392, EC 1.1.1.79, 1.1.1.81). Catalysed by glyoxylate/hydroxypyruvate reductase: FE840_005590.
  Glycine => Ammonia. Glycine + Tetrahydrofolate + NAD+ <=> 5,10-Methylenetetrahydrofolate + Ammonia + CO2 + NADH + H+ (R01221, EC 1.4.1.27). Catalysed by glycine cleavage system P protein (glycine dehydrogenase): gcvP (FE840_014395); dihydrolipoyl dehydrogenase: FE840_003300, lpdA (FE840_013125), lpdA (FE840_020290); glycine cleavage system T protein (aminomethyltransferase): gcvT (FE840_014385); glycine cleavage system H protein: gcvH (FE840_014390).
  Formate <=> CO2. Formate + NAD+ <=> H+ + CO2 + NADH (R00519, EC 1.17.1.9). Catalysed by formate dehydrogenase major subunit: fdhF (FE840_003190); formate dehydrogenase iron-sulfur subunit: FE840_003195; formate dehydrogenase subunit delta: FE840_003180.
  Glycolaldehyde <=> Glycolate. Glycolaldehyde + NAD+ + H2O <=> Glycolate + NADH + H+ (R01333, EC 1.2.1.21). Catalysed by lactaldehyde dehydrogenase / glycolaldehyde dehydrogenase: aldA (FE840_003225).
  Glycolate <=> Glyoxylate. Glycolate + NADP+ <=> Glyoxylate + NADPH + H+ (R00465, EC 1.1.1.79). Catalysed by glyoxylate/hydroxypyruvate reductase: FE840_005590.
  Glycolate => Glyoxylate. Glycolate + Acceptor <=> Glyoxylate + Reduced acceptor (R00476, EC 1.1.99.14). Catalysed by glycolate dehydrogenase FAD-linked subunit: FE840_008035; glycolate dehydrogenase FAD-binding subunit: FE840_008040; glycolate dehydrogenase iron-sulfur subunit: glcF.
  Glycolate <=> Glyoxylate. Glycolate + NAD+ <=> Glyoxylate + NADH + H+ (R00717, EC 1.1.1.26, 1.1.1.29). Catalysed by glyoxylate reductase: FE840_005380; glycerate dehydrogenase: FE840_001835.
  L-Glutamate => L-Glutamine. ATP + L-Glutamate + Ammonia <=> ADP + Orthophosphate + L-Glutamine (R00253, EC 6.3.1.2). Catalysed by glutamine synthetase: FE840_001270, FE840_007545, FE840_007695, FE840_010390, glnA (FE840_013420), FE840_015775.
  D-Glycerate => 2-Phospho-D-glycerate. D-Glycerate + ATP <=> 2-Phospho-D-glycerate + ADP (R08572, EC 2.7.1.165). Catalysed by glycerate 2-kinase: FE840_010525; glycerate 2-kinase: FE840_019740, FE840_020165.
  Acetate => Acetyl-CoA. ATP + Acetate + CoA <=> AMP + Diphosphate + Acetyl-CoA (R00235, EC 6.2.1.1). Catalysed by acetyl-CoA synthetase: FE840_002760, acs (FE840_004385).
  4-Hydroxy-2-oxoglutarate <=> Pyruvate + Glyoxylate (R00470, EC 4.1.3.42). Catalysed by 2-dehydro-3-deoxyphosphogluconate aldolase / (4S)-4-hydroxy-2-oxoglutarate aldolase: FE840_000570.
  N-Formylderivatives => Formate. Formamide + H2O <=> Formate + Ammonia (R00524, EC 3.5.1.49). Catalysed by formamidase: FE840_020000, FE840_020420.
  N-Formylderivatives => Formate. N-Formyl-L-glutamate + H2O <=> Formate + L-Glutamate (R00525, EC 3.5.1.68). Catalysed by N-formylglutamate deformylase: hutG (FE840_002135).
  N-Formylderivatives => Formate. 10-Formyltetrahydrofolate + H2O <=> Formate + Tetrahydrofolate (R00944, EC 3.5.1.10). Catalysed by formyltetrahydrofolate deformylase: purU (FE840_000860), purU (FE840_019605).
  N-Formylderivatives => Formate. L-Formylkynurenine + H2O <=> Formate + L-Kynurenine (R01959, EC 3.5.1.9). Catalysed by arylformamidase: FE840_019825.
  meso-Tartaric acid <=> 2-Hydroxy-3-oxosuccinate. meso-Tartaric acid + NAD+ <=> 2-Hydroxy-3-oxosuccinate + NADH + H+ (R02545, EC 1.1.1.93). Catalysed by tartrate dehydrogenase/decarboxylase / D-malate dehydrogenase: FE840_020170.
  (R,R)-Tartaric acid <=> 2-Hydroxy-3-oxosuccinate. (R,R)-Tartaric acid + NAD+ <=> 2-Hydroxy-3-oxosuccinate + NADH + H+ (R06180, EC 1.1.1.93). Catalysed by tartrate dehydrogenase/decarboxylase / D-malate dehydrogenase: FE840_020170.

Modules complete in this genome:
  Glyoxylate cycle (M00012)
  Propanoyl-CoA metabolism, propanoyl-CoA => succinyl-CoA (M00741)
  Glycine cleavage system (M00621)
